Afu_draft (panAsp-GEM): genome-scale metabolic model of Aspergillus fumigatus

The model has 3621 reactions, 4046 metabolites and 1352 genes. Metabolites by compartment: cytoplasm 1494, mitochondrion 872, extracellular 485, nucleus 477, peroxisome 322, endoplasmic_reticulum 302, lipid_particle 46, vacuole 30, golgi 18.
The model file names no subsystems; reactions are grouped by the subsystem or pathway that their identifiers have in BiGG, VMH, KEGG or MetaCyc, so a group may be only a fragment of its pathway.

Subsystems (reactions, genes):
- Reactions with no subsystem: 1247, 823
- Transport: 398, 2
- Exchange and demand reactions: 251, 0
- Tyrosine metabolism: 69, 30
- Cofactor and Prosthetic Group Biosynthesis: 67, 62
- Nucleotide Salvage Pathway: 64, 30
- Metabolism of xenobiotics by cytochrome P450: 51, 18
- Arginine and proline metabolism: 49, 52
- Alternate Carbon Metabolism: 47, 56
- Tryptophan metabolism: 33, 35
- Fatty acid biosynthesis: 32, 23
- Glycerophospholipid metabolism: 31, 27
- Sphingolipid metabolism: 29, 32
- Fructose and mannose metabolism: 27, 51
- Glycolysis / Gluconeogenesis: 25, 28
- Methionine Metabolism: 25, 19
- Tyrosine, Tryptophan, and Phenylalanine Metabolism: 25, 29
- Glycerolipid metabolism: 24, 31
- Nitrogen metabolism: 23, 16
- Valine, leucine, and isoleucine metabolism: 23, 23
- N-Glycan biosynthesis: 23, 17
- Purine metabolism: 22, 21
- Histidine metabolism: 22, 14
- alpha-Linolenic acid metabolism: 22, 7
- Cell Envelope Biosynthesis: 20, 16
- Pentose phosphate pathway: 19, 19
- Inositol phosphate metabolism: 19, 15
- Drug metabolism - cytochrome P450: 19, 19
- Pyrimidine metabolism: 18, 5
- Pyruvate metabolism: 18, 23
- Glycine, serine and threonine metabolism: 17, 22
- Purine and Pyrimidine Biosynthesis: 16, 13
- Valine, leucine and isoleucine degradation: 16, 18
- Lysine biosynthesis: 16, 6
- Starch and sucrose metabolism: 15, 36
- Cysteine Metabolism: 15, 19
- Pantothenate and CoA biosynthesis: 15, 13
- Membrane Lipid Metabolism: 15, 11
- Steroid biosynthesis: 15, 18
- Citric Acid Cycle: 15, 15
- Glutathione metabolism: 14, 22
- Phenylalanine, tyrosine and tryptophan biosynthesis: 14, 11
- Steroid hormone biosynthesis: 14, 4
- Pentose and glucuronate interconversions: 14, 14
- Phenylalanine metabolism: 13, 9
- Galactose metabolism: 13, 17
- Arachidonic acid metabolism: 13, 5
- Glycine and Serine Metabolism: 12, 11
- Glutamate metabolism: 12, 13
- Alanine and Aspartate Metabolism: 11, 11
- Citrate cycle (TCA cycle): 11, 11
- Cysteine and methionine metabolism: 11, 8
- Propanoate metabolism: 11, 8
- Selenoamino acid metabolism: 11, 8
- Ether lipid metabolism: 11, 17
- Valine, leucine and isoleucine biosynthesis: 11, 5
- Amino sugar and nucleotide sugar metabolism: 10, 28
- Porphyrin and chlorophyll metabolism: 10, 7
- Terpenoid backbone biosynthesis: 10, 8
- Folate Metabolism: 10, 10
- Biosynthesis of unsaturated fatty acids: 10, 5
- Anaplerotic Reactions: 10, 7
- Lysine metabolism: 9, 8
- Benzoate degradation: 9, 6
- Folate biosynthesis: 9, 9
- Taurine and hypotaurine metabolism: 9, 6
- Riboflavin metabolism: 9, 12
- Thiamine metabolism: 9, 11
- Threonine and Lysine Metabolism: 9, 9
- Nucleotides: 9, 9
- TETRAHYDROBIOPTERIN METABOLISM: 9, 2
- beta-Alanine metabolism: 8, 10
- Aminosugar metabolism: 8, 8
- Selenocompound metabolism: 8, 7
- Naphthalene degradation: 8, 7
- Geraniol degradation: 8, 6
- Butanoate metabolism: 7, 10
- Aromatic Compounds Degradation, B Ketoadipate pathway: 7, 2
- ANDROGEN AND ESTROGEN SYNTHESIS AND METABOLISM: 7, 4
- Cyanoamino acid metabolism: 7, 15
- Ethylbenzene degradation: 7, 2
- Drug metabolism - other enzymes: 7, 6
- Biotin metabolism: 7, 8
- Other Amino Acid Metabolism: 6, 9
- Fatty acid elongation: 6, 5
- Biosynthesis of steroids: 6, 7
- Ubiquinone and other terpenoid-quinone biosynthesis: 6, 20
- NAD Metabolism: 6, 7
- Penicillin and cephalosporin biosynthesis: 6, 5
- Anthocyanin biosynthesis: 6, 19
- Methane metabolism: 6, 4
- Urea cycle/amino group metabolism: 6, 5
- Glyoxylate Metabolism: 6, 5
- One carbon pool by folate: 5, 5
- Phosphonate and phosphinate metabolism: 5, 4
- Fatty Acid Degradation: 5, 4
- Chloroalkane and chloroalkene degradation: 5, 7
- Aminobenzoate degradation: 5, 12
- Glycosylphosphatidylinositol (GPI)-anchor biosynthesis: 5, 6
- Limonene and pinene degradation: 5, 4
- Indole alkaloid biosynthesis: 5, 3
- Lysine degradation: 5, 7
- NAD Biosynthesis: 4, 3
- Nicotinate and nicotinamide metabolism: 4, 2
- chanoclavine I aldehyde biosynthesis: 4, 2
- Phenylpropanoid biosynthesis: 4, 1
- Steroid Metabolism: 4, 1
- D-arg and D-orn metabolism: 4, 3
- Fatty Acid Metabolism: 4, 5
- adenosylcobalamin biosynthesis II (aerobic): 4, 1
- Sterol Metabolism: 4, 4
- Synthesis and degradation of ketone bodies: 4, 3
- Oxidative Phosphorylation: 4, 3
- Alanine, aspartate and glutamate metabolism: 3, 10
- Vitamin B6 metabolism: 3, 2
- Sulfite metabolism: 3, 2
- Caprolactam degradation: 3, 3
- Aromatic Acid Breakdown: 3, 1
- Alkaloid biosynthesis II: 3, 5
- Glycosphingolipid biosynthesis - ganglio series: 3, 10
- N-methyl-Δ1-pyrrolinium cation biosynthesis: 3, 5
- Styrene degradation: 3, 10
- Linoleic acid metabolism: 3, 3
- Caffeine metabolism: 3, 2
- Retinol metabolism: 3, 2
- Glyoxylate and dicarboxylate metabolism: 3, 1
- Cholesterol metabolism: 3, 3
- Fatty acid synthesis: 3, 3
- ROS Detoxification: 3, 5
- Central Metabolism: 3, 3
- Tropane, piperidine and pyridine alkaloid biosynthesis: 3, 5
- Cell wall: 2, 4
- o-diquinones biosynthesis: 2, 3
- guaiacol biosynthesis: 2, 3
- Ubiquinone Biosynthesis: 2, 1
- starch degradation III: 2, 1
- Urea cycle and metabolism of amino groups: 2, 3
- Isoquinoline alkaloid biosynthesis: 2, 3
- C5-Branched dibasic acid metabolism: 2, 4
- Primary bile acid biosynthesis: 2, 5
- Biosynthesis of ansamycins: 2, 6
- Various types of N-glycan biosynthesis: 2, 2
- Mannitol Metabolism: 2, 1
- Sesquiterpenoid and triterpenoid biosynthesis: 2, 1
- Carotenoid biosynthesis: 2, 3
- fumigaclavine biosynthesis: 2, 1
- fumitremorgin C biosynthesis: 2, 2
- beta-alanine biosynthesis II: 2, 2
- Cofactor biosynthesis: Folate biosynthesis: 2, 2
- Methylglyoxal Metabolism: 2, 4
- Sterol Biosynthesis: 2, 2
- Aflatoxin biosynthesis: 2, 1
- Glycolysis / Gluconeogenesis;Alanine and aspartate metabolism: 2, 5
- Flavonoid biosynthesis: 2, 1
- Sulfur metabolism: 2, 1
- Lipoic acid metabolism: 2, 2
- Inorganic Ion Transport and Metabolism: 1, 1
- Glycolysis / Gluconeogenesis;Pyruvate metabolism: 1, 3
- superpathway of hexitol degradation (bacteria): 1, 1
- Atrazine degradation: 1, 2
- Aromatic Compounds Degradation, Toluene Pathway: 1, 0
- Carbon fixation in photosynthetic organisms: 1, 1
- Nucleotide sugar metabolism: 1, 0
- Transport, extracellular: 1, 1
- VITAMIN A METABOLISM: 1, 5
- Alternate Carbon and Nitrogen source, Amines and Polyamines Metabolism: 1, 1
- Amino acids and related molecules: 1, 1
- Ascorbate and aldarate metabolism: 1, 2
- Fatty acid elongation in mitochondria: 1, 1
- Fatty acid oxidation: 1, 1
- Chlorocyclohexane and chlorobenzene degradation: 1, 1
- oleate beta-oxidation (isomerase-dependent, yeast): 1, 1
- lactose degradation II: 1, 6
- Stilbene, coumarine and lignin biosynthesis: 1, 13
- formaldehyde oxidation II (glutathione-dependent): 1, 1
- glycine betaine biosynthesis IV (from glycine): 1, 0
- Glycosaminoglycan degradation: 1, 1
- L-cysteine biosynthesis III (from L-homocysteine): 1, 1
- D-glucuronate degradation II: 1, 0
- fumitremorgin A biosynthesis: 1, 1
- Amino Acid Metabolism: 1, 1
- UREA CYCLE: 1, 1
- Lipids: 1, 2
- Complex Alcohol Metabolism: 1, 5
- Glycine, serine and threonine metabolism;Lysine biosynthesis: 1, 1
- Biomass and maintenance functions: 1, 14
- homolactic fermentation: 1, 1
- Glutamate metabolism;Nitrogen metabolism;Arginine and proline metabolism: 1, 1
- colanic acid building blocks biosynthesis: 1, 2
- Other function: 1, 1
- Aminosugars metabolism: 1, 1
- NAD/NADH phosphorylation and dephosphorylation: 1, 1
- Glycolysis / Gluconeogenesis;Carbon fixation: 1, 1
- TCA cycle: 1, 1
- Carbon fixation: 1, 2
- Nucleotide interconversion: 1, 1
- CoA Biosynthesis: 1, 1
- Xylose Metabolism: 1, 1
- Inositol Metabolism: 1, 1
- Pyrimidine Biosynthesis: 1, 0
- Carbohydrates and related molecules: 1, 1

Biomass reaction Biomass pseudoreaction: 17.7369 H2O + 17.7369 ATP + 0.428 Carbohydrate + 0.099 Lipid + 0.3 protein + 0.006 deoxyribonucleic acids + 0.037 ribonucleic acids + 0.066 Cofactor => biomass + 17.7369 ADP + 17.7369 phosphate